MapMan bin: Protein modification > phosphorylation > CAMK protein kinase superfamily > PEP carboxylase kinase (PPCK)
Species: Setaria italica
Database: MapMan bin assignment (PLAZA 5.0)
Identifier: 18.4.5.7
Parent bin: Protein modification > phosphorylation > CAMK protein kinase superfamily

Genes assigned to this bin (2):
- Seita.1G358900
- Seita.7G167900
